L-arginine degradation IV (arginine decarboxylase/agmatine deiminase pathway) in Ectocarpus fasciculatus
Subsystem of 16bestgem Ectocarpus fasciculatus MALE, a genome-scale metabolic model of Ectocarpus fasciculatus. It holds 3 reactions and 3 genes.

1. L-Arginine carboxy-lyase
   L-arginine + H+ -> agmatine + CO2  (cytosol)
   Genes: E_fasciculatus_M_contig25_8291_1

2. Agmatine iminohydrolase
   H2O + agmatine -> ammonium + N-carbamoylputrescine  (cytosol)
   Genes: E_fasciculatus_M_contig24_7996_1

3. N-Carbamoylputrescine amidohydrolase
   2 H+ + N-carbamoylputrescine + H2O -> putrescine + CO2 + ammonium  (cytosol)
   Genes: E_fasciculatus_M_contig423_12931_1

Genes: E_fasciculatus_M_contig24_7996_1, E_fasciculatus_M_contig25_8291_1, E_fasciculatus_M_contig423_12931_1